One subsystem of EMBL GEMs Nocardioides exalbidus DSM 22017, a genome-scale metabolic model of Nocardioides exalbidus DSM 22017: 3 reactions and 4 genes.
The model file names no subsystems; reactions are grouped by the subsystem or pathway that their identifiers have in BiGG, VMH, KEGG or MetaCyc, so a group may be only a fragment of its pathway.

- 2 Reduced glutathione + Hydrogen peroxide => Oxidized glutathione + 2 H2O in the cytosol. Glutathione peridoxase (EC 1.11.1.9), encoded by WP_090968500.1.
- Reduced glutathione + H2O => Cys-Gly + L-Glutamate in the cytosol. Glutathione hydralase (periplasmic) (EC 3.4.19, 3.4.19.13), encoded by WP_090967363.1.
- ATP + 2 H2O + 5-Oxoproline => ADP + L-Glutamate + H+ + Phosphate in the cytosol. 5-Oxoproline amidohydrolase (ATP-hydrolysing) (ir) (EC 3.5.2.9), encoded by WP_090969655.1 or WP_090969656.1.

Subsystem: Glutathione metabolism